Tricarboxylic acid cycle in Lentibacillus persicus

Class: Carbohydrate metabolism. Proteins placed by automatic annotation (unreviewed entries).

Sub-pathway: (S)-malate from fumarate
Step 1 of 1: fumarate hydratase (EC 4.2.1.2). Genes: fumC (SAMN05216238_1012, A0A1I1RQ12)
  (S)-malate = fumarate + H2O [RHEA:12460]

Sub-pathway: oxaloacetate from (S)-malate (quinone route)
Step 1 of 1: malate dehydrogenase (quinone) (EC 1.1.5.4). Genes: mqo (SAMN05216238_103204, A0A1I1UGF5), mqo (SAMN05216238_105182, A0A1I1W2W4)
  (S)-malate + a quinone = a quinol + oxaloacetate [RHEA:46012]

Sub-pathway: isocitrate from oxaloacetate
Step 1 of 2: citrate synthase (unknown stereospecificity) (EC 2.3.3.16); citrate (Si)-synthase (EC 2.3.3.1). Genes: SAMN05216238_102380 (A0A1I1TT97)
  oxaloacetate + acetyl-CoA + H2O = citrate + CoA + H(+) [RHEA:16845]
Step 2 of 2: aconitate hydratase (EC 4.2.1.3). Genes: SAMN05216238_101434 (A0A1I1SHX7), SAMN05216238_10465 (A0A1I1VD25), SAMN05216238_10988 (A0A1I1YBP9)
  citrate = D-threo-isocitrate [RHEA:10336]

Sub-pathway: succinate from succinyl-CoA (ligase route)
Step 1 of 1: succinate--CoA ligase (ADP-forming) (EC 6.2.1.5); succinate--CoA ligase (GDP-forming) (EC 6.2.1.4). Genes: sucD (SAMN05216238_104175, A0A1I1VCX2), sucC (SAMN05216238_104176, A0A1I1VD86)
  succinate + ATP + CoA = succinyl-CoA + ADP + phosphate [RHEA:17661]
  GTP + succinate + CoA = succinyl-CoA + GDP + phosphate [RHEA:22120]
